# Cell cycle organisation > mitosis and meiosis > meiotic recombination > meiotic crossover > class I interference-sensitive crossover pathway > transverse filament protein of synaptonemal complex (ZYP1/ZIP1)

Organism: Triticum dicoccoides
Source: MapMan bin assignment (PLAZA 5.0)

Genes assigned to this bin (2):
- TRIDC2AG046770
- TRIDC2BG049450

Identifier: 13.3.5.5.1.3
Parent bin: Cell cycle organisation > mitosis and meiosis > meiotic recombination > meiotic crossover > class I interference-sensitive crossover pathway
